Pathway: Fatty acid biosynthesis - Ruegeria pomeroyi
KEGG pathway sil00061
Organism: Ruegeria pomeroyi (Prokaryotes > Bacteria > Alphaproteobacteria > Ruegeria)
Derived from the reference map by orthology, which does not show that the pathway is active here.
Class: Metabolism > Lipid metabolism

## Fatty acid biosynthesis, elongation (module M00083, complete in this genome)
Step 1: Acetyl-[acyl-carrier protein] + Malonyl-[acyl-carrier protein] => Acetoacetyl-[acp]. Acetyl-[acyl-carrier protein] + Malonyl-[acyl-carrier protein] <=> Acetoacetyl-[acp] + CO2 + Acyl-carrier protein (R04355, EC 2.3.1.179, 2.3.1.41). Catalysed by 3-oxoacyl-[acyl-carrier-protein] synthase I: fabB (SPOA0440); 3-oxoacyl-[acyl-carrier-protein] synthase II: fabF (SPO2271).
Step 2: Acetoacetyl-[acp] <=> (3R)-3-Hydroxybutanoyl-[acyl-carrier protein]. (3R)-3-Hydroxybutanoyl-[acyl-carrier protein] + NADP+ <=> Acetoacetyl-[acp] + NADPH + H+ (R04533, EC 1.1.1.100). Catalysed by 3-oxoacyl-[acyl-carrier protein] reductase: SPO0128, fabG (SPO2275), SPO2692.
Step 3: (3R)-3-Hydroxybutanoyl-[acyl-carrier protein] <=> But-2-enoyl-[acyl-carrier protein]. (3R)-3-Hydroxybutanoyl-[acyl-carrier protein] <=> But-2-enoyl-[acyl-carrier protein] + H2O (R04428, EC 4.2.1.59). Catalysed by 3-hydroxyacyl-[acyl-carrier protein] dehydratase / trans-2-decenoyl-[acyl-carrier protein] isomerase: fabA (SPOA0444); 3-hydroxyacyl-[acyl-carrier-protein] dehydratase: fabZ (SPO1672).
Step 4: But-2-enoyl-[acyl-carrier protein] <=> Butyryl-[acp]. Butyryl-[acp] + NAD+ <=> But-2-enoyl-[acyl-carrier protein] + NADH + H+ (R04429, EC 1.3.1.9). Catalysed by enoyl-[acyl-carrier protein] reductase I: fabI-1 (SPO0113), fabI-2 (SPO2142), fabI-3 (SPOA0439). Alternatively: Butyryl-[acp] + NADP+ <=> But-2-enoyl-[acyl-carrier protein] + NADPH + H+ (R04430, EC 1.3.1.10). Catalysed by enoyl-[acyl-carrier protein] reductase I: fabI-1, fabI-2, fabI-3.
Step 5: Butyryl-[acp] + Malonyl-[acyl-carrier protein] => 3-Oxohexanoyl-[acp]. Butyryl-[acp] + Malonyl-[acyl-carrier protein] <=> 3-Oxohexanoyl-[acp] + CO2 + Acyl-carrier protein (R04952, EC 2.3.1.179, 2.3.1.41). Catalysed by 3-oxoacyl-[acyl-carrier-protein] synthase I: fabB; 3-oxoacyl-[acyl-carrier-protein] synthase II: fabF.
Step 6: 3-Oxohexanoyl-[acp] <=> (3R)-3-Hydroxyhexanoyl-[acyl-carrier protein]. (3R)-3-Hydroxyhexanoyl-[acyl-carrier protein] + NADP+ <=> 3-Oxohexanoyl-[acp] + NADPH + H+ (R04953, EC 1.1.1.100). Catalysed by 3-oxoacyl-[acyl-carrier protein] reductase: SPO0128, fabG, SPO2692.
Step 7: (3R)-3-Hydroxyhexanoyl-[acyl-carrier protein] <=> trans-Hex-2-enoyl-[acp]. (3R)-3-Hydroxyhexanoyl-[acyl-carrier protein] <=> trans-Hex-2-enoyl-[acp] + H2O (R04954, EC 4.2.1.59). Catalysed by 3-hydroxyacyl-[acyl-carrier protein] dehydratase / trans-2-decenoyl-[acyl-carrier protein] isomerase: fabA; 3-hydroxyacyl-[acyl-carrier-protein] dehydratase: fabZ.
Step 8: trans-Hex-2-enoyl-[acp] <=> Hexanoyl-[acp]. Hexanoyl-[acp] + NAD+ <=> trans-Hex-2-enoyl-[acp] + NADH + H+ (R04955, EC 1.3.1.9). Catalysed by enoyl-[acyl-carrier protein] reductase I: fabI-1, fabI-2, fabI-3. Alternatively: Hexanoyl-[acp] + NADP+ <=> trans-Hex-2-enoyl-[acp] + NADPH + H+ (R04956, EC 1.3.1.10). Catalysed by enoyl-[acyl-carrier protein] reductase I: fabI-1, fabI-2, fabI-3.
Step 9: Hexanoyl-[acp] + Malonyl-[acyl-carrier protein] => 3-Oxooctanoyl-[acp]. Hexanoyl-[acp] + Malonyl-[acyl-carrier protein] <=> 3-Oxooctanoyl-[acp] + CO2 + Acyl-carrier protein (R04957, EC 2.3.1.179, 2.3.1.41). Catalysed by 3-oxoacyl-[acyl-carrier-protein] synthase I: fabB; 3-oxoacyl-[acyl-carrier-protein] synthase II: fabF.
Step 10: 3-Oxooctanoyl-[acp] <=> (3R)-3-Hydroxyoctanoyl-[acyl-carrier protein]. (3R)-3-Hydroxyoctanoyl-[acyl-carrier protein] + NADP+ <=> 3-Oxooctanoyl-[acp] + NADPH + H+ (R04536, EC 1.1.1.100). Catalysed by 3-oxoacyl-[acyl-carrier protein] reductase: SPO0128, fabG, SPO2692.
Step 11: (3R)-3-Hydroxyoctanoyl-[acyl-carrier protein] <=> trans-Oct-2-enoyl-[acp]. (3R)-3-Hydroxyoctanoyl-[acyl-carrier protein] <=> trans-Oct-2-enoyl-[acp] + H2O (R04537, EC 4.2.1.59). Catalysed by 3-hydroxyacyl-[acyl-carrier protein] dehydratase / trans-2-decenoyl-[acyl-carrier protein] isomerase: fabA; 3-hydroxyacyl-[acyl-carrier-protein] dehydratase: fabZ.
Step 12: trans-Oct-2-enoyl-[acp] <=> Octanoyl-[acp]. Octanoyl-[acp] + NAD+ <=> trans-Oct-2-enoyl-[acp] + NADH + H+ (R04958, EC 1.3.1.9). Catalysed by enoyl-[acyl-carrier protein] reductase I: fabI-1, fabI-2, fabI-3. Alternatively: Octanoyl-[acp] + NADP+ <=> trans-Oct-2-enoyl-[acp] + NADPH + H+ (R04959, EC 1.3.1.10). Catalysed by enoyl-[acyl-carrier protein] reductase I: fabI-1, fabI-2, fabI-3.
Step 13: Octanoyl-[acp] + Malonyl-[acyl-carrier protein] => 3-Oxodecanoyl-[acp]. Octanoyl-[acp] + Malonyl-[acyl-carrier protein] <=> 3-Oxodecanoyl-[acp] + CO2 + Acyl-carrier protein (R04960, EC 2.3.1.179, 2.3.1.41). Catalysed by 3-oxoacyl-[acyl-carrier-protein] synthase I: fabB; 3-oxoacyl-[acyl-carrier-protein] synthase II: fabF.
Step 14: 3-Oxodecanoyl-[acp] <=> (3R)-3-Hydroxydecanoyl-[acyl-carrier protein]. (3R)-3-Hydroxydecanoyl-[acyl-carrier protein] + NADP+ <=> 3-Oxodecanoyl-[acp] + NADPH (R04534, EC 1.1.1.100). Catalysed by 3-oxoacyl-[acyl-carrier protein] reductase: SPO0128, fabG, SPO2692.
Step 15: (3R)-3-Hydroxydecanoyl-[acyl-carrier protein] <=> trans-Dec-2-enoyl-[acp]. (3R)-3-Hydroxydecanoyl-[acyl-carrier protein] <=> trans-Dec-2-enoyl-[acp] + H2O (R04535, EC 4.2.1.59). Catalysed by 3-hydroxyacyl-[acyl-carrier protein] dehydratase / trans-2-decenoyl-[acyl-carrier protein] isomerase: fabA; 3-hydroxyacyl-[acyl-carrier-protein] dehydratase: fabZ.
Step 16: trans-Dec-2-enoyl-[acp] <=> Decanoyl-[acp]. Decanoyl-[acp] + NAD+ <=> trans-Dec-2-enoyl-[acp] + NADH + H+ (R04961, EC 1.3.1.9). Catalysed by enoyl-[acyl-carrier protein] reductase I: fabI-1, fabI-2, fabI-3. Alternatively: Decanoyl-[acp] + NADP+ <=> trans-Dec-2-enoyl-[acp] + NADPH + H+ (R04962, EC 1.3.1.10). Catalysed by enoyl-[acyl-carrier protein] reductase I: fabI-1, fabI-2, fabI-3.
Step 17: Decanoyl-[acp] + Malonyl-[acyl-carrier protein] => 3-Oxododecanoyl-[acp]. Decanoyl-[acp] + Malonyl-[acyl-carrier protein] <=> 3-Oxododecanoyl-[acp] + CO2 + Acyl-carrier protein (R04963, EC 2.3.1.179, 2.3.1.41). Catalysed by 3-oxoacyl-[acyl-carrier-protein] synthase I: fabB; 3-oxoacyl-[acyl-carrier-protein] synthase II: fabF.
Step 18: 3-Oxododecanoyl-[acp] <=> (3R)-3-Hydroxydodecanoyl-[acyl-carrier protein]. (3R)-3-Hydroxydodecanoyl-[acyl-carrier protein] + NADP+ <=> 3-Oxododecanoyl-[acp] + NADPH + H+ (R04964, EC 1.1.1.100). Catalysed by 3-oxoacyl-[acyl-carrier protein] reductase: SPO0128, fabG, SPO2692.
Step 19: (3R)-3-Hydroxydodecanoyl-[acyl-carrier protein] <=> trans-Dodec-2-enoyl-[acp]. (3R)-3-Hydroxydodecanoyl-[acyl-carrier protein] <=> trans-Dodec-2-enoyl-[acp] + H2O (R04965, EC 4.2.1.59). Catalysed by 3-hydroxyacyl-[acyl-carrier protein] dehydratase / trans-2-decenoyl-[acyl-carrier protein] isomerase: fabA; 3-hydroxyacyl-[acyl-carrier-protein] dehydratase: fabZ.
Step 20: trans-Dodec-2-enoyl-[acp] <=> Dodecanoyl-[acyl-carrier protein]. Dodecanoyl-[acyl-carrier protein] + NAD+ <=> trans-Dodec-2-enoyl-[acp] + NADH + H+ (R04724, EC 1.3.1.9). Catalysed by enoyl-[acyl-carrier protein] reductase I: fabI-1, fabI-2, fabI-3. Alternatively: Dodecanoyl-[acyl-carrier protein] + NADP+ <=> trans-Dodec-2-enoyl-[acp] + NADPH + H+ (R04725, EC 1.3.1.10). Catalysed by enoyl-[acyl-carrier protein] reductase I: fabI-1, fabI-2, fabI-3.
Step 21: Dodecanoyl-[acyl-carrier protein] + Malonyl-[acyl-carrier protein] => 3-Oxotetradecanoyl-[acp]. Dodecanoyl-[acyl-carrier protein] + Malonyl-[acyl-carrier protein] <=> 3-Oxotetradecanoyl-[acp] + CO2 + Acyl-carrier protein (R04726, EC 2.3.1.179, 2.3.1.41). Catalysed by 3-oxoacyl-[acyl-carrier-protein] synthase I: fabB; 3-oxoacyl-[acyl-carrier-protein] synthase II: fabF.
Step 22: 3-Oxotetradecanoyl-[acp] <=> (3R)-3-Hydroxytetradecanoyl-[acyl-carrier protein]. (3R)-3-Hydroxytetradecanoyl-[acyl-carrier protein] + NADP+ <=> 3-Oxotetradecanoyl-[acp] + NADPH + H+ (R04566, EC 1.1.1.100). Catalysed by 3-oxoacyl-[acyl-carrier protein] reductase: SPO0128, fabG, SPO2692.
Step 23: (3R)-3-Hydroxytetradecanoyl-[acyl-carrier protein] <=> trans-Tetradec-2-enoyl-[acp]. (3R)-3-Hydroxytetradecanoyl-[acyl-carrier protein] <=> trans-Tetradec-2-enoyl-[acp] + H2O (R04568, EC 4.2.1.59). Catalysed by 3-hydroxyacyl-[acyl-carrier protein] dehydratase / trans-2-decenoyl-[acyl-carrier protein] isomerase: fabA; 3-hydroxyacyl-[acyl-carrier-protein] dehydratase: fabZ.
Step 24: trans-Tetradec-2-enoyl-[acp] <=> Tetradecanoyl-[acp]. Tetradecanoyl-[acp] + NAD+ <=> trans-Tetradec-2-enoyl-[acp] + NADH + H+ (R04966, EC 1.3.1.9). Catalysed by enoyl-[acyl-carrier protein] reductase I: fabI-1, fabI-2, fabI-3. Alternatively: Tetradecanoyl-[acp] + NADP+ <=> trans-Tetradec-2-enoyl-[acp] + NADPH + H+ (R04967, EC 1.3.1.10). Catalysed by enoyl-[acyl-carrier protein] reductase I: fabI-1, fabI-2, fabI-3.
Step 25: Tetradecanoyl-[acp] + Malonyl-[acyl-carrier protein] => 3-Oxohexadecanoyl-[acp]. Tetradecanoyl-[acp] + Malonyl-[acyl-carrier protein] <=> 3-Oxohexadecanoyl-[acp] + CO2 + Acyl-carrier protein (R04968, EC 2.3.1.179, 2.3.1.41). Catalysed by 3-oxoacyl-[acyl-carrier-protein] synthase I: fabB; 3-oxoacyl-[acyl-carrier-protein] synthase II: fabF.
Step 26: 3-Oxohexadecanoyl-[acp] <=> (3R)-3-Hydroxypalmitoyl-[acyl-carrier protein]. (3R)-3-Hydroxypalmitoyl-[acyl-carrier protein] + NADP+ <=> 3-Oxohexadecanoyl-[acp] + NADPH + H+ (R04543, EC 1.1.1.100). Catalysed by 3-oxoacyl-[acyl-carrier protein] reductase: SPO0128, fabG, SPO2692.
Step 27: (3R)-3-Hydroxypalmitoyl-[acyl-carrier protein] <=> trans-Hexadec-2-enoyl-[acp]. (3R)-3-Hydroxypalmitoyl-[acyl-carrier protein] <=> trans-Hexadec-2-enoyl-[acp] + H2O (R04544, EC 4.2.1.59). Catalysed by 3-hydroxyacyl-[acyl-carrier protein] dehydratase / trans-2-decenoyl-[acyl-carrier protein] isomerase: fabA; 3-hydroxyacyl-[acyl-carrier-protein] dehydratase: fabZ.
Step 28: trans-Hexadec-2-enoyl-[acp] <=> Hexadecanoyl-[acp]. Hexadecanoyl-[acp] + NAD+ <=> trans-Hexadec-2-enoyl-[acp] + NADH + H+ (R04969, EC 1.3.1.9). Catalysed by enoyl-[acyl-carrier protein] reductase I: fabI-1, fabI-2, fabI-3. Alternatively: Hexadecanoyl-[acp] + NADP+ <=> trans-Hexadec-2-enoyl-[acp] + NADPH + H+ (R04970, EC 1.3.1.10). Catalysed by enoyl-[acyl-carrier protein] reductase I: fabI-1, fabI-2, fabI-3.

## Fatty acid biosynthesis, initiation (module M00082, complete in this genome)
Step 1: Acetyl-CoA <=> Malonyl-CoA. ATP + Acetyl-CoA + HCO3- <=> ADP + Orthophosphate + Malonyl-CoA (R00742, EC 6.4.1.2). Catalysed by acetyl-CoA carboxylase, biotin carboxylase subunit: accC (SPO1010); acetyl-CoA carboxylase carboxyl transferase subunit alpha: accA (SPO3616); acetyl-CoA carboxylase carboxyl transferase subunit beta: accD (SPO3817); acetyl-CoA carboxylase biotin carboxyl carrier protein: accB (SPO1011), SPO2542.
Step 2: Malonyl-CoA => Malonyl-[acyl-carrier protein]. Malonyl-CoA + Acyl-carrier protein <=> CoA + Malonyl-[acyl-carrier protein] (R01626, EC 2.3.1.39). Catalysed by [acyl-carrier-protein] S-malonyltransferase: SPO0586, fabD (SPO2276).
Step 3: From the substrate of step 1: Acetyl-CoA => Acetyl-[acyl-carrier protein]. Reaction R01624. No gene is listed for this step.
Step 4: Acetyl-[acyl-carrier protein] + Malonyl-[acyl-carrier protein] => Acetoacetyl-[acp]. Reaction R04355 (fabB, fabF), as in step 1 of module M00083.
  Alternative to steps 3-4: Acetyl-CoA + Malonyl-[acyl-carrier protein] => Acetoacetyl-[acp]. Acetyl-CoA + Malonyl-[acyl-carrier protein] <=> Acetoacetyl-[acp] + CoA + CO2 (R10707, EC 2.3.1.180). Catalysed by 3-oxoacyl-[acyl-carrier-protein] synthase III: fabH-2 (SPO2494).

## Further reactions
  Hexadecanoic acid => Palmitoyl-CoA. ATP + Hexadecanoic acid + CoA <=> AMP + Palmitoyl-CoA + Diphosphate (R01280, EC 6.2.1.3). Catalysed by long-chain-fatty-acid---CoA ligase: SPO0778, SPO1014, SPO1847, SPO3296.
  Acyl-[acyl-carrier protein] + Malonyl-[acyl-carrier protein] => 3-Oxoacyl-[acyl-carrier protein]. Acyl-[acyl-carrier protein] + Malonyl-[acyl-carrier protein] <=> 3-Oxoacyl-[acyl-carrier protein] + CO2 + Acyl-carrier protein (R02768, EC 2.3.1.179, 2.3.1.41). Catalysed by 3-oxoacyl-[acyl-carrier-protein] synthase I: fabB; 3-oxoacyl-[acyl-carrier-protein] synthase II: fabF.
  3-Oxoacyl-[acyl-carrier protein] <=> (3R)-3-Hydroxyacyl-[acyl-carrier protein]. (3R)-3-Hydroxyacyl-[acyl-carrier protein] + NADP+ <=> 3-Oxoacyl-[acyl-carrier protein] + NADPH + H+ (R02767, EC 1.1.1.100). Catalysed by 3-oxoacyl-[acyl-carrier protein] reductase: SPO0128, fabG, SPO2692.
  (3R)-3-Hydroxyacyl-[acyl-carrier protein] <=> trans-2,3-Dehydroacyl-[acyl-carrier protein]. (3R)-3-Hydroxyacyl-[acyl-carrier protein] <=> trans-2,3-Dehydroacyl-[acyl-carrier protein] + H2O (R10208, EC 4.2.1.59). Catalysed by 3-hydroxyacyl-[acyl-carrier protein] dehydratase / trans-2-decenoyl-[acyl-carrier protein] isomerase: fabA; 3-hydroxyacyl-[acyl-carrier-protein] dehydratase: fabZ.
  trans-2,3-Dehydroacyl-[acyl-carrier protein] <=> Acyl-[acyl-carrier protein]. Acyl-[acyl-carrier protein] + NAD+ <=> trans-2,3-Dehydroacyl-[acyl-carrier protein] + NADH + H+ (R01403, EC 1.3.1.9). Catalysed by enoyl-[acyl-carrier protein] reductase I: fabI-1, fabI-2, fabI-3.
  trans-2,3-Dehydroacyl-[acyl-carrier protein] <=> Acyl-[acyl-carrier protein]. Acyl-[acyl-carrier protein] + NADP+ <=> trans-2,3-Dehydroacyl-[acyl-carrier protein] + NADPH + H+ (R01404, EC 1.3.1.10). Catalysed by enoyl-[acyl-carrier protein] reductase I: fabI-1, fabI-2, fabI-3.
  Hexadecanoyl-[acp] + Malonyl-[acyl-carrier protein] => 3-Oxostearoyl-[acp]. Hexadecanoyl-[acp] + Malonyl-[acyl-carrier protein] <=> 3-Oxostearoyl-[acp] + Acyl-carrier protein + CO2 (R07762, EC 2.3.1.179, 2.3.1.41). Catalysed by 3-oxoacyl-[acyl-carrier-protein] synthase I: fabB; 3-oxoacyl-[acyl-carrier-protein] synthase II: fabF.
  3-Oxostearoyl-[acp] <=> (3R)-3-Hydroxyoctadecanoyl-[acyl-carrier protein]. 3-Oxostearoyl-[acp] + NADPH + H+ <=> (3R)-3-Hydroxyoctadecanoyl-[acyl-carrier protein] + NADP+ (R07763, EC 1.1.1.100). Catalysed by 3-oxoacyl-[acyl-carrier protein] reductase: SPO0128, fabG, SPO2692.
  (3R)-3-Hydroxyoctadecanoyl-[acyl-carrier protein] <=> (2E)-Octadecenoyl-[acp]. (3R)-3-Hydroxyoctadecanoyl-[acyl-carrier protein] <=> (2E)-Octadecenoyl-[acp] + H2O (R07764, EC 2.3.1.-, 4.2.1.-). Catalysed by 3-hydroxyacyl-[acyl-carrier-protein] dehydratase: fabZ.
  (2E)-Octadecenoyl-[acp] <=> Octadecanoyl-[acyl-carrier protein]. (2E)-Octadecenoyl-[acp] + NADH + H+ <=> Octadecanoyl-[acyl-carrier protein] + NAD+ (R07765, EC 1.3.1.9). Catalysed by enoyl-[acyl-carrier protein] reductase I: fabI-1, fabI-2, fabI-3.
  trans-Dec-2-enoyl-[acp] <=> cis-Dec-3-enoyl-[acp] (R07639, EC 5.3.3.14). Catalysed by 3-hydroxyacyl-[acyl-carrier protein] dehydratase / trans-2-decenoyl-[acyl-carrier protein] isomerase: fabA.
  Long-chain fatty acid => Long-chain acyl-CoA. ATP + Long-chain fatty acid + CoA <=> AMP + Diphosphate + Long-chain acyl-CoA (R00390, EC 6.2.1.3). Catalysed by long-chain-fatty-acid---CoA ligase: SPO0778, SPO1014, SPO1847, SPO3296.

## Other genes on the map
  SPO1931: acyl carrier protein, putative [K02078]
  acpP (SPO2274): acyl carrier protein [K02078]

## Compounds on the reference map, across all species
Acetyl-CoA; Malonyl-CoA; Palmitoyl-CoA; Acyl-[acyl-carrier protein]; Acyl-carrier protein; Hexadecanoic acid; Malonate; Long-chain fatty acid; 3-Oxoacyl-[acyl-carrier protein]; trans-2,3-Dehydroacyl-[acyl-carrier protein]; (9Z)-Octadecenoic acid; Oleoyl-[acyl-carrier protein]; Malonyl-[acyl-carrier protein]; (3R)-3-Hydroxyacyl-[acyl-carrier protein]; Octadecanoic acid; Decanoic acid; Dodecanoic acid; Long-chain acyl-CoA; Acetyl-[acyl-carrier protein]; Octadecanoyl-[acyl-carrier protein]; cis-Dec-3-enoyl-[acp]; But-2-enoyl-[acyl-carrier protein]; (3R)-3-Hydroxybutanoyl-[acyl-carrier protein]; (3R)-3-Hydroxydecanoyl-[acyl-carrier protein]; (3R)-3-Hydroxyoctanoyl-[acyl-carrier protein]; (3R)-3-Hydroxypalmitoyl-[acyl-carrier protein]; (3R)-3-Hydroxytetradecanoyl-[acyl-carrier protein]; Dodecanoyl-[acyl-carrier protein]; Acetoacetyl-[acp]; Butyryl-[acp]; 3-Oxohexanoyl-[acp]; (3R)-3-Hydroxyhexanoyl-[acyl-carrier protein]; trans-Hex-2-enoyl-[acp]; Hexanoyl-[acp]; 3-Oxooctanoyl-[acp]; trans-Oct-2-enoyl-[acp]; Octanoyl-[acp]; 3-Oxodecanoyl-[acp]; trans-Dec-2-enoyl-[acp]; Decanoyl-[acp]; 3-Oxododecanoyl-[acp]; (3R)-3-Hydroxydodecanoyl-[acyl-carrier protein]; trans-Dodec-2-enoyl-[acp]; 3-Oxotetradecanoyl-[acp]; trans-Tetradec-2-enoyl-[acp]; Tetradecanoyl-[acp]; 3-Oxohexadecanoyl-[acp]; trans-Hexadec-2-enoyl-[acp]; Hexadecanoyl-[acp]; Octanoic acid; Tetradecanoic acid; (9Z)-Hexadecenoic acid; 3-Oxostearoyl-[acp]; (3R)-3-Hydroxyoctadecanoyl-[acyl-carrier protein]; (2E)-Octadecenoyl-[acp]; Hexadecenoyl-[acyl-carrier protein]; Long-chain acyl-[acyl-carrier protein]; n-7 Unsaturated acyl-[acyl-carrier protein]

## Modules complete in this genome
  beta-Oxidation, acyl-CoA synthesis (M00086)
  Fatty acid biosynthesis, initiation (M00082)
  Fatty acid biosynthesis, elongation (M00083)

## Related pathways
  Citrate cycle (TCA cycle); Fatty acid degradation; Mycolic acid biosynthesis; beta-Alanine metabolism; Glycerolipid metabolism; Glycerophospholipid metabolism; Pyruvate metabolism; Lipoic acid metabolism
